Organism: Paracoccus sulfuroxidans. Proteins placed by automatic annotation (unreviewed entries).

Member: 3-hydroxyisobutyrate dehydrogenase (EC 1.1.1.31). Genes: IQ24_00786 (A0A562NZ55)
  3-hydroxy-2-methylpropanoate + NAD(+) = 2-methyl-3-oxopropanoate + NADH + H(+) [RHEA:17681]

Pathway: L-valine degradation (amino-acid degradation) in Paracoccus sulfuroxidans.
